A KEGG organism pathway
Organism: Stenotrophomonas pavanii (Prokaryotes > Bacteria > other Gammaproteobacteria > Stenotrophomonas)
The steps and any description are KEGG's general ones. This genome's genes are matched to them by orthology.
Only part of this genome's gene assignments is listed here.

## Reactions
Phosphatidylserine => Phosphatidylethanolamine. Phosphatidylserine <=> Phosphatidylethanolamine + CO2 (R02055, EC 4.1.1.65). Catalysed by phosphatidylserine decarboxylase: psd (STNY_R30360).
1,2-Diacyl-sn-glycerol => Phosphatidate. ATP + 1,2-Diacyl-sn-glycerol <=> ADP + Phosphatidate (R02240, EC 2.7.1.107). Catalysed by diacylglycerol kinase (ATP): STNY_R24630.
Phosphatidylcholine => Choline phosphate + 1,2-Diacyl-sn-glycerol. Phosphatidylcholine + H2O <=> 1,2-Diacyl-sn-glycerol + Choline phosphate (R01312, EC 3.1.4.3). Catalysed by phospholipase C: STNY_R16110.
sn-Glycerol 3-phosphate <=> Glycerone phosphate. sn-Glycerol 3-phosphate + NAD+ <=> Glycerone phosphate + NADH + H+ (R00842, EC 1.1.1.94). Catalysed by glycerol-3-phosphate dehydrogenase (NAD(P)+): STNY_R01470.
sn-Glycerol 3-phosphate <=> Glycerone phosphate. sn-Glycerol 3-phosphate + NADP+ <=> Glycerone phosphate + NADPH + H+ (R00844, EC 1.1.1.94). Catalysed by glycerol-3-phosphate dehydrogenase (NAD(P)+): STNY_R01470.
sn-Glycerol 3-phosphate => 1-Acyl-sn-glycerol 3-phosphate. sn-Glycerol 3-phosphate + Acyl-CoA <=> 1-Acyl-sn-glycerol 3-phosphate + CoA (R00851, EC 2.3.1.15). Catalysed by glycerol-3-phosphate O-acyltransferase: plsB (STNY_R00700).
Phosphatidylethanolamine => Ethanolamine phosphate + 1,2-Diacyl-sn-glycerol. Phosphatidylethanolamine + H2O <=> 1,2-Diacyl-sn-glycerol + Ethanolamine phosphate (R02052, EC 3.1.4.3). Catalysed by phospholipase C: STNY_R16110.
CDP-diacylglycerol => Phosphatidate. CDP-diacylglycerol + H2O <=> CMP + Phosphatidate (R01797, EC 3.6.1.26). Catalysed by CDP-diacylglycerol pyrophosphatase: STNY_R25470.
CDP-diacylglycerol => Phosphatidylglycerophosphate. CDP-diacylglycerol + sn-Glycerol 3-phosphate <=> CMP + Phosphatidylglycerophosphate (R01801, EC 2.7.8.5). Catalysed by CDP-diacylglycerol---glycerol-3-phosphate 3-phosphatidyltransferase: pgsA (STNY_R15250).
Phosphatidylglycerol => 1,2-Diacyl-sn-glycerol + 1,2-Diacyl-sn-glycerol. Phosphatidylglycerol + H2O <=> 1,2-Diacyl-sn-glycerol + sn-Glycerol 3-phosphate (R02027, EC 3.1.4.3). Catalysed by phospholipase C: STNY_R16110.
Phosphatidylglycerol => Cardiolipin. 2 Phosphatidylglycerol <=> Cardiolipin + Glycerol (R07390, EC 2.7.8.-). Catalysed by cardiolipin synthase A/B: cls (STNY_R00120), cls (STNY_R41340).

The pathway described above: Glycerophospholipid metabolism - Stenotrophomonas pavanii
KEGG pathway spaq00564
Class: Metabolism > Lipid metabolism

## Modules complete in this genome
Phosphatidylethanolamine (PE) biosynthesis, PA => PS => PE (M00093)
